2592067.3 (emmamglass/ProbioticsAndWomensHealth): Glutathione metabolism
Organism: Tsukamurella asaccharolytica
14 reactions and 17 genes.
The model file names no subsystems; reactions are grouped by the subsystem or pathway that their identifiers have in BiGG, VMH, KEGG or MetaCyc, so a group may be only a fragment of its pathway.
The model names genes by KEGG entries, such as tsm:ASU32_12250. These are probably homologs, not this organism's own genes.

1. Isocitrate Dehydrogenase (Nadp+) (rxn33806_c), EC 1.1.1.42
   NADP + Isocitrate => NADPH + CO2 + 2-Oxoglutarate  (cytosol)
   Genes: tsm:ASU32_12250

2. (5-Glutamyl)-peptide:amino-acid 5-glutamyltransferase (rxn11997_c), EC 2.3.2.2
   R-S-Glutathione + H2O <=> R-S-Cysteinylglycine + L-Glutamate  (cytosol)
   Genes: amd:AMED_0106 or tsm:ASU32_14035 or phh:AFB00_27685

3. Gamma-Glutamylcysteine Synthetase (rxn27893_c), EC 6.3.2.2
   ATP + L-Glutamate + L-Cysteine => gamma-Glutamylcysteine + ADP + Phosphate + H+  (cytosol)
   Genes: pseh:XF36_02930 or fre:Franean1_2292 or rrz:CS378_02345 or tsm:ASU32_21255 or pfla:Pflav_054300

4. (5-L-Glutamyl)-L-amino-acid 5-glutamyltransferase (cyclizing) (rxn01981_c), EC 2.3.2.4
   gamma-Glutamylcysteine => 5-Oxoproline + L-Cysteine  (cytosol)
   Genes: pmaa:CPA52_01840

5. L-cysteinylglycine dipeptidase (rxn32991_c), EC 3.4.11.1, 3.4.11.2, 3.4.11.23
   Cys-Gly + H2O <=> Glycine + L-Cysteine  (cytosol)
   Genes: spib:G8759_11630 or tsm:ASU32_07955 or tsm:ASU32_14930

6. Cytosol Aminopeptidase (rxn31689_c), EC 3.4.11.1, 3.4.11.2, 3.4.11.23
   R-S-Cysteinylglycine + H2O <=> R-S-Alanine + Glycine  (cytosol)
   Genes: spib:G8759_11630 or tsm:ASU32_07955 or tsm:ASU32_14930

7. (5-L-Glutamyl)-L-amino-acid 5-glutamyltransferase (cyclizing) (rxn06472_c), EC 2.3.2.4
   (5-L-Glutamyl)-L-amino acid <=> 5-Oxoproline + L-Amino acid  (cytosol)
   Genes: pmaa:CPA52_01840

8. Glutathione:L-Amino-Acid 5-Glutamyltransferase (rxn05952_c), EC 2.3.2.2
   L-Amino acid + GSH <=> (5-L-Glutamyl)-L-amino acid + Cys-Gly  (cytosol)
   Genes: amd:AMED_0106 or tsm:ASU32_14035 or phh:AFB00_27685

9. Glutathione Gamma-Glutamylaminopeptidase (rxn33431_c), EC 2.3.2.2, 3.4.19.13
   H2O + GSH <=> L-Glutamate + Cys-Gly  (cytosol)
   Genes: amd:AMED_0106 or tsm:ASU32_14035 or phh:AFB00_27685

10. S-adenosylmethioninamine:cadaverine 3-aminopropyltransferase (rxn12049_c), EC 2.5.1.16
   Cadaverine + S-Adenosylmethioninamine <=> Aminopropylcadaverine + H+ + 5-Methylthioadenosine  (cytosol)
   Genes: odi:ODI_R0484

11. Glutathione Reductase (Nadph) (rxn32133_c), EC 1.6.4.2, 1.8.1.7
   Oxidized glutathione + NADPH + H+ <=> NADP + 2 GSH  (cytosol)
   Genes: shyd:CJD35_12940

12. GLUTATHIONE PEROXIDASE 6 (rxn33349_c), EC 1.11.1.9
   H2O2 + 2 GSH => 2 H2O + Oxidized glutathione  (cytosol)
   Genes: tsm:ASU32_20650

13. gamma-L-Glutamyl-L-cysteinyl-glycine:spermidine ligase (ADP-forming) (rxn01403_c), EC 6.3.1.8, 6.3.1.9
   Spermidine + ATP + GSH => Glutathionylspermidine + ADP + Phosphate + H+  (cytosol)
   Genes: gni:GNIT_0241

14. gamma-L-Glutamyl-L-cysteinyl-glycine:spermidine amidase (rxn01404_c), EC 3.5.1.-, 3.5.1.78
   H2O + Glutathionylspermidine <=> GSH + Spermidine  (cytosol)
   Genes: gni:GNIT_0241

Genes: tsm:ASU32_12250, pseh:XF36_02930, fre:Franean1_2292, rrz:CS378_02345, tsm:ASU32_21255, pfla:Pflav_054300, spib:G8759_11630, tsm:ASU32_07955, tsm:ASU32_14930, shyd:CJD35_12940, amd:AMED_0106, tsm:ASU32_14035, phh:AFB00_27685, pmaa:CPA52_01840, tsm:ASU32_20650, gni:GNIT_0241, odi:ODI_R0484